Glycerolipid metabolism in Clostridium citroniae WAL 17108
Subsystem of EMBL GEMs Clostridium citroniae WAL 17108, a genome-scale metabolic model of Clostridium citroniae WAL 17108. It holds 3 reactions and 5 genes.
The model file names no subsystems; reactions are grouped by the subsystem or pathway that their identifiers have in BiGG, VMH, KEGG or MetaCyc, so a group may be only a fragment of its pathway.

- D-Glyceraldehyde + H+ + NADPH → Glycerol + NADP+ in the cytosol. Alcohol dehydrogenase  glycerol  NADP (EC 1.1.1.72), encoded by WP_007860011.1 or WP_007866554.1.
- ATP + Dihydroxyacetone → ADP + Dihydroxyacetone phosphate + H+ in the cytosol. Dihydroxyacetone kinase (EC 2.7.1.29), encoded by ABID13_RS00635 or WP_007870146.1.
- D-Glyceraldehyde + H2O + NAD+ → (R)-Glycerate + 2 H+ + NADH in the cytosol. D-Glyceraldehyde dehydrogenase (EC 1.2.1.3), encoded by WP_007862542.1.

Genes: WP_007860011.1, WP_007866554.1, ABID13_RS00635, WP_007870146.1, WP_007862542.1